Organism: Afipia carboxidovorans OM5. Proteins placed by automatic annotation (unreviewed entries).

Sub-pathway: isocitrate from oxaloacetate
Step 1 of 2: citrate synthase (unknown stereospecificity) (EC 2.3.3.16); citrate (Si)-synthase (EC 2.3.3.1). Genes: gltA (OCA5_c20530, B6JH81)
  oxaloacetate + acetyl-CoA + H2O = citrate + CoA + H(+) [RHEA:16845]
Step 1 of 2: citrate synthase (unknown stereospecificity) (EC 2.3.3.16); citrate (Si)-synthase (EC 2.3.3.1); 2-methylcitrate synthase (EC 2.3.3.5). Genes: prpC (OCA5_c10230, F8BSV1)
  oxaloacetate + acetyl-CoA + H2O = citrate + CoA + H(+) [RHEA:16845]
  propanoyl-CoA + oxaloacetate + H2O = (2S,3S)-2-methylcitrate + CoA + H(+) [RHEA:23780]
Step 2 of 2: aconitate hydratase (EC 4.2.1.3); 2-methylisocitrate dehydratase (EC 4.2.1.99). Genes: acnA (OCA5_c33730, B6JCY5)
  citrate = D-threo-isocitrate [RHEA:10336]
  (2S,3R)-3-hydroxybutane-1,2,3-tricarboxylate = 2-methyl-cis-aconitate + H2O [RHEA:17941]

Sub-pathway: succinate from succinyl-CoA (ligase route)
Step 1 of 1: succinate--CoA ligase (ADP-forming) (EC 6.2.1.5); succinate--CoA ligase (GDP-forming) (EC 6.2.1.4). Genes: sucD4 (OCA5_c15060, B6JE34)
  succinate + ATP + CoA = succinyl-CoA + ADP + phosphate [RHEA:17661]
  GTP + succinate + CoA = succinyl-CoA + GDP + phosphate [RHEA:22120]

Sub-pathway: fumarate from succinate (eukaryal route)
Step 1 of 1: succinate dehydrogenase (EC 1.3.5.1). Genes: sdhA (OCA5_c02310, B6JAS5), sdhB (OCA5_c02300, B6JAS6)
  a quinone + succinate = fumarate + a quinol [RHEA:40523]

Sub-pathway: (S)-malate from fumarate
Step 1 of 1: fumarate hydratase (EC 4.2.1.2). Genes: fumC (OCA5_c26980, B6JB65)
  (S)-malate = fumarate + H2O [RHEA:12460]

Not placed at a step:
Other members. Genes: sdhD (OCA5_c02320, B6JAS4), sucD3 (OCA5_c14960, B6JE44), sucD2 (OCA5_c13360, B6JGP7)

Pathway: tricarboxylic acid cycle (carbohydrate metabolism) in Afipia carboxidovorans OM5.
